3',5'-cyclic AMP degradation in Irena cyanogastra

Class: Purine metabolism. Proteins placed by automatic annotation (unreviewed entries).

Sub-pathway: AMP from 3',5'-cyclic AMP
Step 1 of 1: 3',5'-cyclic-AMP phosphodiesterase (EC 3.1.4.53). Genes: Pde8b (IRECYA_R14664, A0A7K9QBY3), Pde4b_0 (IRECYA_R01041, A0A7K9QI55)
  3',5'-cyclic AMP + H2O = AMP + H(+) [RHEA:25277]

Not placed at a step:
Other members. Genes: Pde8a (IRECYA_R02482, A0A7K9R1P9)
